Mureine biosynthesis in Candidate division SR1 bacterium RAAC1 SR1 1

Genome GCA_000503875.1 (Other_Bacteria); 10 of 11 orthologous groups present.

- MurA, UDP-N-acetylglucosamine enolpyruvyl transferase (COG0766; EC 2.5.1.7): P148_SR1C00001G0448 (AHB41243.1, 410 aa)
  phosphoenolpyruvate + UDP-N-acetyl-alpha-D-glucosamine = UDP-N-acetyl-3-O-(1-carboxyvinyl)-alpha-D-glucosamine + phosphate
- MurB, UDP-N-acetylmuramate dehydrogenase (COG0812; 1.3.1.98): P148_SR1C00001G1050 (AHB41828.1, 343 aa)
  UDP-N-acetyl-alpha-D-muramate + NADP(+) = UDP-N-acetyl-3-O-(1-carboxyvinyl)-alpha-D-glucosamine + NADPH + H(+)
- MurC, UDP-N-acetylmuramate-alanine ligase (COG0773; EC 6.3.2.8): P148_SR1C00001G0898 (AHB41686.1, 461 aa)
  UDP-N-acetyl-alpha-D-muramate + L-alanine + ATP = UDP-N-acetyl-alpha-D-muramoyl-L-alanine + ADP + phosphate + H(+)
- MurD, UDP-N-acetylmuramoylalanine-D-glutamate ligase (COG0771; EC 6.3.2.9): P148_SR1C00001G0600 (AHB41391.1, 413 aa)
  UDP-N-acetyl-alpha-D-muramoyl-L-alanine + D-glutamate + ATP = UDP-N-acetyl-alpha-D-muramoyl-L-alanyl-D-glutamate + ADP + phosphate + H(+)
- MurE, UDP-N-acetylmuramyl tripeptide synthase (COG0769; EC 6.3.2.13): P148_SR1C00001G0554 (AHB41345.1, 416 aa), P148_SR1C00001G0694 (AHB41484.1, 434 aa)
  UDP-N-acetyl-alpha-D-muramoyl-L-alanyl-D-glutamate + meso-2,6-diaminopimelate + ATP = UDP-N-acetyl-alpha-D-muramoyl-L-alanyl-gamma-D-glutamyl-meso-2,6-diaminopimelate + ADP + phosphate + H(+)
- MurF, UDP-N-acetylmuramyl pentapeptide synthase (COG0770; EC 6.3.2.10): P148_SR1C00001G0188 (AHB40995.1, 462 aa)
  UDP-N-acetyl-alpha-D-muramoyl-L-alanyl-gamma-D-glutamyl-L-lysine + D-alanyl-D-alanine + ATP = UDP-N-acetyl-alpha-D-muramoyl-L-alanyl-gamma-D-glutamyl-L-lysyl-D-alanyl-D-alanine + ADP + phosphate + H(+)
- Rfe, UDP-N-acetylmuramyl pentapeptide phosphotransferase/UDP-N-acetylglucosamine-1-phosphate transferase (COG0472; EC 2.7.8.13): P148_SR1C00001G0057 (AHB40872.1, 351 aa), P148_SR1C00001G0109 (AHB40924.1, 360 aa)
  UDP-N-acetyl-alpha-D-muramoyl-L-alanyl-gamma-D-glutamyl-L-lysyl-D-alanyl-D-alanine + di-trans,octa-cis-undecaprenyl phosphate = Mur2Ac(oyl-L-Ala-gamma-D-Glu-L-Lys-D-Ala-D-Ala)-di-trans,octa-cis-undecaprenyl diphosphate + UMP
- MurG, UDP-N-acetylglucosamine:LPS N-acetylglucosamine transferase (COG0707; EC 2.4.1.227): P148_SR1C00001G1026 (AHB41805.1, 378 aa)
  Mur2Ac(oyl-L-Ala-gamma-D-Glu-L-Lys-D-Ala-D-Ala)-di-trans,octa-cis-undecaprenyl diphosphate + UDP-N-acetyl-alpha-D-glucosamine = beta-D-GlcNAc-(1->4)-Mur2Ac(oyl-L-Ala-gamma-D-Glu-L-Lys-D-Ala-D-Ala)-di-trans,octa-cis-undecaprenyl diphosphate + UDP + H(+)
- MurI, Glutamate racemase (COG0796; EC 5.1.1.3): P148_SR1C00001G0601 (AHB41392.1, 260 aa)
  L-glutamate = D-glutamate
- Alr, Alanine racemase (COG0787; EC 5.1.1.1): P148_SR1C00001G0585 (AHB41376.1, 390 aa)
  L-alanine = D-alanine
Not found in this genome: DdlA (COG1181)
